CRISPR-Cas system in Leptothrix cholodnii SP-6

Genome GCF_000019785.1 (Betaproteobacteria); 8 of 46 orthologous groups present.

- Cas3, CRISPR-Cas type I system-associated endonuclease/helicase Cas3 (COG1203): LCHO_RS05800 (WP_012346192.1, 794 aa)
- Cas2, CRISPR/Cas system-associated endoribonuclease Cas2 (COG1343): LCHO_RS05760 (WP_012346184.1, 96 aa)
- Cas4, CRISPR/Cas system-associated exonuclease Cas4, RecB family (COG1468): LCHO_RS05770 (WP_012346186.1, 212 aa)
- Cas1, CRISPR-Cas system-associated integrase Cas1 (COG1518): LCHO_RS05765 (WP_012346185.1, 343 aa)
- Cas5, CRISPR/Cas system-associated protein Cas5, RAMP superfamily (COG1688): LCHO_RS05795 (WP_012346191.1, 218 aa)
- Csa3, CRISPR-associated protein Csa3, CARF domain (COG3415): LCHO_RS11545 (WP_085986844.1, 519 aa), LCHO_RS22615 (WP_150105409.1, 147 aa)
- Cas7, CRISPR-Cas system type I effector complex subunit Cas7,  RAMP superfamily (COG3649): LCHO_RS05785 (WP_012346189.1, 302 aa)
- Cas8c, CRISPR-Cas system type I-C effector complex large subunit Cas8c (COG5941): LCHO_RS05790 (WP_012346190.1, 595 aa)
Not found in this genome: Csm5 (COG1332), Cmr4 (COG1336), Csm3 (COG1337), Cas10 (COG1353), Cmr1 (COG1367), Csm2 (COG1421), Csx1 (COG1517), Csm4 (COG1567), Cas6 (COG1583), Cmr6 (COG1604), Cmr3 (COG1769), Cas7 (COG1857), Cas3 (COG2254), Cmr5 (COG3337), Cas9 (COG3513), Csm6 (COG4006), Cas4 (COG4343), Cas6a (COG5551), Cas10d (COG5930), Cas12a (COG5931), Cas3f (COG5932), Cas5f (COG5933), Cas6e (COG5934), Cas6f (COG5935), Cas7f (COG5936), Cas8a4 (COG5937), Cas8b1 (COG5938), Cas8b2 (COG5939), Cas8b3 (COG5940), Cas8e (COG5942), Cas8f (COG5943), Cas8g1 (COG5944), Csb1gr7 (COG5945), Csb5gr5 (COG5946), Csc1gr5 (COG5947), Csc2gr7 (COG5948), Cse2gr11 (COG5949), Csx10gr5 (COG5950)
